Pathway: O-Antigen repeat unit biosynthesis - Comamonas antarctica
KEGG pathway aant00542
Organism: Comamonas antarctica (Prokaryotes > Bacteria > Betaproteobacteria > Comamonas)
Projected from a reference pathway through KEGG orthologs, so not all of it need apply to this organism.
Class: Metabolism > Glycan biosynthesis and metabolism

[Genes]
HUK68_19155: glycosyltransferase [K24658; EC 2.4.1.371, 2.4.1.-]
